Organism: Psychrobacter sanguinis. Proteins placed by automatic annotation (unreviewed entries).

Member: aconitate hydratase (EC 4.2.1.3); 2-methylisocitrate dehydratase (EC 4.2.1.99). Genes: acnB (GB996_03745, A0A844LYZ8)
  citrate = D-threo-isocitrate [RHEA:10336]
  (2S,3R)-3-hydroxybutane-1,2,3-tricarboxylate = 2-methyl-cis-aconitate + H2O [RHEA:17941]
Member: methylisocitrate lyase (EC 4.1.3.30). Genes: prpB (GB996_06590, A0A844M0G9)
  (2S,3R)-3-hydroxybutane-1,2,3-tricarboxylate = pyruvate + succinate [RHEA:16809]

Pathway: propanoate degradation (organic acid metabolism) in Psychrobacter sanguinis.
